DNA replication in Virgibacillus pantothenticus

Class: Genetic information processing. Proteins placed by automatic annotation (unreviewed entries).

Member: ribonucleoside-diphosphate reductase (EC 1.17.4.1). Genes: AFK71_07055 (A0A0L0QS53), AFK71_07065 (A0A0L0QS60)
  a 2'-deoxyribonucleoside 5'-diphosphate + [thioredoxin]-disulfide + H2O = a ribonucleoside 5'-diphosphate + [thioredoxin]-dithiol [RHEA:23252]
